A KEGG organism pathway
Organism: Colletes gigas (Eukaryotes > Animals > Insects > Hymenoptera)
Projected from a reference pathway through KEGG orthologs, so not all of it need apply to this organism.

Interactions and regulation (reference wiring, genes placed by orthology)
122395252 [CSNK1E] phosphorylates per.
per activates the complex of 122395252 [CSNK1E] + per.
The complex of 122395252 [CSNK1E] + per changes state to the complex of 122395252 [CSNK1E] + per.
The complex of 122395252 [CSNK1E] + per changes state to the complex of 122395252 [CSNK1E] + per.
The complex of 122395252 [CSNK1E] + per inhibits the complex of cyc + Clk.
The complex of cyc + Clk induces expression of per, cwo, 122404918 [VRI] and 122399338 [HLF].
122399338 [HLF] induces expression of Clk and cyc.
122404918 [VRI] represses expression of Clk and cyc.
The complex of 122396246 [LSM12] + 122397722 [ATXN2] + tyf indirectly activates per.

Genes
Clk (122400077): circadian locomoter output cycles protein kaput [K02223; EC 2.3.1.48]
cyc (122401934): aryl hydrocarbon receptor nuclear translocator-like protein 1 [K02296]
per (122401814): period circadian protein 2 [K02633]
122396924: glycogen synthase kinase-3 beta-like isoform X1 [K03083; EC 2.7.11.26]
122395252: casein kinase I-like [K08960; EC 2.7.11.1]
122399338: hepatic leukemia factor [K09057]
122404918: vrille [K12114]
122397722: ataxin-2 [K23625]
122396246: protein LSM12 [K23643]
tyf (122404890): twenty-four [K23644]
cwo (122404010): transcription factor CWO [K27237]

Name of this pathway: Circadian rhythm - fly - Colletes gigas
KEGG pathway cgig04711
Class: Organismal Systems > Environmental adaptation
